Organism: Acinetobacter brisouii CIP 110357. Proteins placed by automatic annotation (unreviewed entries).

Sub-pathway: 2-hydroxy-3-oxobutyl phosphate from D-ribulose 5-phosphate
Step 1 of 1: 3,4-dihydroxy-2-butanone-4-phosphate synthase (EC 4.1.99.12). Genes: ribB (P255_02564, V2UPM9), ribB (P255_01875, V2URY2)
  D-ribulose 5-phosphate = (2S)-2-hydroxy-3-oxobutyl phosphate + formate + H(+) [RHEA:18457]

Sub-pathway: 5-amino-6-(D-ribitylamino)uracil from GTP
Step 1 of 4: GTP cyclohydrolase II (EC 3.5.4.25). Genes: ribA (P255_00399, V2UCS7), ribA (P255_02730, V2UKI9)
  GTP + 4 H2O = 2,5-diamino-6-hydroxy-4-(5-phosphoribosylamino)-pyrimidine + formate + 2 phosphate + 3 H(+) [RHEA:23704]
Step 2 of 4: diaminohydroxyphosphoribosylaminopyrimidine deaminase (EC 3.5.4.26); 5-amino-6-(5-phosphoribosylamino)uracil reductase (EC 1.1.1.193). Genes: P255_02417 (V2UP58)
  2,5-diamino-6-hydroxy-4-(5-phosphoribosylamino)-pyrimidine + H2O + H(+) = 5-amino-6-(5-phospho-D-ribosylamino)uracil + NH4(+) [RHEA:21868]
  5-amino-6-(5-phospho-D-ribitylamino)uracil + NADP(+) = 5-amino-6-(5-phospho-D-ribosylamino)uracil + NADPH + H(+) [RHEA:17845]

Sub-pathway: riboflavin from 2-hydroxy-3-oxobutyl phosphate and 5-amino-6-(D-ribitylamino)uracil
Step 1 of 2: 6,7-dimethyl-8-ribityllumazine synthase (EC 2.5.1.78). Genes: ribH (P255_02565, V2UKS2)
  (2S)-2-hydroxy-3-oxobutyl phosphate + 5-amino-6-(D-ribitylamino)uracil = 6,7-dimethyl-8-(1-D-ribityl)lumazine + phosphate + 2 H2O + H(+) [RHEA:26152]

Pathway: riboflavin biosynthesis (cofactor biosynthesis) in Acinetobacter brisouii CIP 110357.
